Csa11g083540 targets
Camelina sativa, PlantRegMap

Method: promoter motif matches that lie in conserved elements or pass the FunTFBS conservation filter

Targets with a functional binding site (FunTFBS) (56):
Csa04g050620, Csa13g008810, Csa13g015160, Csa08g059000, Csa01g011090, Csa08g057680, Csa18g028390, Csa11g009520, Csa11g018660, Csa11g089100, Csa07g046930, Csa10g018500, Csa08g022390, Csa02g058520, Csa13g010370, Csa16g039370, Csa01g042040, Csa15g012730, Csa12g029830, Csa08g015250, Csa07g035810, Csa09g098450, Csa05g085840, Csa10g042450, Csa19g013810,
Csa11g099160, Csa17g094400, Csa04g065440, Csa01g011100, Csa06g035500, Csa12g010240, Csa05g002230, Csa09g064230, Csa20g009130, Csa20g017940, Csa18g028910, Csa10g021750, Csa15g007640, Csa20g006730, Csa07g065120, LYC, Csa09g064220, Csa08g059010, Csa02g065530, Csa18g033070, Csa08g056030, Csa09g015840, Csa18g029690, Csa19g053810, Csa12g053600,
Csa16g056350, Csa11g093630, Csa04g046260, Csa08g022380, Csa20g034500, Csa13g007440
